Cysteine and methionine metabolism in Catenibacterium sp. CAG:290 (metagenomic species pangenome msp_0281)
Subsystem of Gut microbiome atlas model msp_0281, a genome-scale metabolic model of Catenibacterium sp. CAG:290 (metagenomic species pangenome msp_0281). It holds 33 reactions.
The model file names no subsystems; reactions are grouped by the subsystem or pathway that their identifiers have in BiGG, VMH, KEGG or MetaCyc, so a group may be only a fragment of its pathway.

1. serine O-acetyltransferase, EC 2.3.1.30
   Acetyl-CoA + L-Serine => CoA + O-Acetyl-L-serine  (cytosol)

2. O3-Acetyl-L-serine acetate-lyase (adding hydrogen sulfide), EC 2.5.1.47, 2.5.1.65, 4.2.99.8
   H2S + O-Acetyl-L-serine => Acetate + H+ + L-Cysteine  (cytosol)

3. O-Acetyl-L-homoserine succinate-lyase (adding cysteine), EC 2.5.1.49, 4.2.99.9
   L-Cysteine + O-Acetyl-L-homoserine <=> Acetate + Cystathionine  (cytosol)

4. L-Cysteine L-homocysteine-lyase (deaminating), EC 4.1.99.1, 4.4.1.1, 4.4.1.8
   H2O + L-Cysteine => NH3 + Pyruvate + H2S  (cytosol)

5. L-Cystine Lysteine-lyase (deaminating), EC 4.4.1.1, 4.4.1.8
   H2O + L-Cystine <=> NH3 + Pyruvate + Thiocysteine  (cytosol)

6. 3-sulfolactate bisulfite-lyase, EC 4.4.1.24
   3-Sulfolactate <=> Pyruvate + Sulfite  (cytosol)

7. O-Acetyl-L-homoserine acetate-lyase (adding methanethiol), EC 2.5.1.49, 4.2.99.8, 4.2.99.10
   H2S + O-Acetyl-L-homoserine => Acetate + H+ + Homocysteine  (cytosol)

8. 5-Methyltetrahydrofolate:L-homocysteine S-methyltransferase, EC 2.1.1.13, 2.1.1.14
   5-Methyltetrahydrofolate + Homocysteine => L-Methionine + Tetrahydrofolate  (cytosol)

9. ATP:L-methione S-adenosyltransferase, EC 2.5.1.6
   H2O + ATP + L-Methionine <=> Phosphate + PPi + S-Adenosyl-L-methionine  (cytosol)

10. S-Adenosyl-L-methionine:DNA (cytosine-5-)-methyltransferase, EC 2.1.1.37
   S-Adenosyl-L-methionine + DNA cytosine => S-Adenosyl-homocysteine + H+ + DNA 5-methylcytosine  (cytosol)

11. S-Adenosyl-L-homocysteine homocysteinylribohydrolase, EC 3.2.2.9
   H2O + S-Adenosyl-homocysteine <=> Adenine + S-Ribosylhomocysteine  (cytosol)

12. Methylthioadenosine methylthioribohydrolase, EC 3.2.2.16, 3.2.2.9
   H2O + 5-Methylthioadenosine <=> Adenine + 5-Methylthio-D-ribose  (cytosol)

13. 5'-Methylthioadenosine:orthophosphate, EC 2.4.2.28
   Phosphate + H+ + 5-Methylthioadenosine <=> Adenine + methylthioribose-1-phosphate  (cytosol)

14. 5-Methylthio-5-deoxy-D-ribose-1-phosphate ketol-isomerase, EC 5.3.1.23
   methylthioribose-1-phosphate <=> methylthioribulose-1-phosphate  (cytosol)

15. S-Methyl-5-thio-D-ribulose-1-phosphate hydro-lyase, EC 4.2.1.109
   methylthioribulose-1-phosphate => H2O + 2,3-diketo5-methylthio-1-phosphopentane  (cytosol)

16. L-Methionine methanethiol-lyase (deaminating), EC 4.4.1.11
   H2O + L-Methionine <=> NH3 + 2-Oxobutyrate + MTTL  (cytosol)

17. 2-keto-4-methylthiobutyrate transamination, EC 2.6.1.5, 2.6.1.57
   L-Glutamate + 4-methylthio 2-oxobutyrate <=> 2-Oxoglutarate + L-Methionine  (cytosol)

18. L-Cysteine:2-oxoglutarate aminotransferase, EC 2.6.1.3, 2.6.1.1
   2-Oxoglutarate + L-Cysteine <=> L-Glutamate + Mercaptopyruvate  (cytosol)

19. L-Cysteate:2-oxoglutarate aminotransferase, EC 2.6.1.1
   2-Oxoglutarate + L-Cysteate <=> L-Glutamate + 3-Sulfopyruvate  (cytosol)

20. 3-Sulfino-L-alanine:2-oxoglutarate aminotransferase, EC 2.6.1.1
   L-Glutamate + 3-Sulfinopyruvate => 2-Oxoglutarate + 3-Sulfinoalanine  (cytosol)

21. 3-Mercaptolactate:NAD+ oxidoreductase, EC 1.1.1.27
   NADH + H+ + Mercaptopyruvate => NAD + 3-Mercaptolactate  (cytosol)

22. 5-Methyltetrahydropteroyltri-L-glutamate:L-homocysteine, EC 2.1.1.14
   5-Methyltetrahydropteroyltri-L-glutamate + Homocysteine => L-Methionine + Tetrahydropteroyltri-L-glutamate  (cytosol)

23. O-Succinyl-L-homoserine succinate-lyase (adding cysteine), EC 2.5.1.48, 4.2.99.9, 2.5.1.-
   H2S + O-Succinyl-L-homoserine => Succinate + H+ + Homocysteine  (cytosol)

24. L-Cysteine:oxygen oxidoreductase, EC 1.13.11.20
   O2 + L-Cysteine => H+ + 3-Sulfinoalanine  (cytosol)

25. L-Serine hydro-lyase (deaminating), EC 4.3.1.17
   L-Serine <=> H2O + Dehydroalanine  (cytosol)

26. Acetyl-CoA:L-homoserine O-acetyltransferase, EC 2.3.1.31
   Acetyl-CoA + L-Homoserine => CoA + O-Acetyl-L-homoserine  (cytosol)

27. O-Acetyl-L-homoserine acetate-lyase (adding methanethiol), EC 2.5.1.49
   H2S2O3 + O-Acetyl-L-homoserine + trdrd => Acetate + Sulfite + Homocysteine + trdox  (cytosol)

28. Succinyl-CoA:L-homoserine O-succinyltransferase, EC 2.3.1.46
   Succinyl-CoA + L-Homoserine => CoA + O-Succinyl-L-homoserine  (cytosol)

29. O-Succinyl-L-homoserine succinate-lyase (adding cysteine), EC 2.5.1.48, 4.2.99.9
   H2O + O-Succinyl-L-homoserine => NH3 + Succinate + H+ + 2-Oxobutyrate  (cytosol)

30. D-Cysteine sulfide-lyase (deaminating), EC 4.4.1.15
   H2O + D-Cysteine => NH3 + Pyruvate + H2S  (cytosol)

31. S-Adenosylmethioninamine:putrescine 3-aminopropyltransferase, EC 2.5.1.16
   Putrescine + S-Adenosylmethioninamine => H+ + 5-Methylthioadenosine + Spermidine  (cytosol)

32. S-Adenosylmethioninamine:putrescine 3-aminopropyltransferase, EC 2.5.1.16, 2.5.1.22
   Spermidine + S-Adenosylmethioninamine => H+ + 5-Methylthioadenosine + Spermine  (cytosol)

33. L-methionine:oxidized-thioredoxin S-oxidoreductase, EC 1.8.4.13, 1.8.4.14
   L-Methionine S-oxide + trdrd => H2O + L-Methionine + trdox  (cytosol)